# Polyketide sugar unit biosynthesis - Anaerostipes hadrus
KEGG pathway bprl00523
Organism: Anaerostipes hadrus (Prokaryotes > Bacteria > Clostridia > Anaerostipes)
Projected from a reference pathway through KEGG orthologs, so not all of it need apply to this organism.
Class: Metabolism > Metabolism of terpenoids and polyketides

## dTDP-L-Rha biosynthesis, Glc-1P => dTDP-L-Rha (module M00793, complete in this genome)
(1) D-Glucose 1-phosphate => dTDP-glucose. dTTP + D-Glucose 1-phosphate <=> Diphosphate + dTDP-glucose (R02328, EC 2.7.7.24). Catalysed by glucose-1-phosphate thymidylyltransferase: CL2_16910.
(2) dTDP-glucose => dTDP-4-oxo-6-deoxy-D-glucose. dTDP-glucose <=> dTDP-4-oxo-6-deoxy-D-glucose + H2O (R06513, EC 4.2.1.46). Catalysed by dTDP-glucose 4,6-dehydratase: CL2_16920.
(3) dTDP-4-oxo-6-deoxy-D-glucose <=> dTDP-4-dehydro-beta-L-rhamnose (R06514, EC 5.1.3.13). Catalysed by dTDP-4-dehydrorhamnose 3,5-epimerase: CL2_16900.
(4) dTDP-4-dehydro-beta-L-rhamnose => dTDP-L-rhamnose. dTDP-L-rhamnose + NADP+ <=> dTDP-4-dehydro-beta-L-rhamnose + NADPH + H+ (R02777, EC 1.1.1.133). Catalysed by dTDP-4-dehydrorhamnose reductase: CL2_16890.

## Modules complete in this genome
- dTDP-L-Rha biosynthesis, Glc-1P => dTDP-L-Rha (M00793)
